MapMan bin: Coenzyme metabolism > iron-sulfur cluster assembly machinery > mitochondrial ISC system > export machinery
Species: Setaria viridis
Database: MapMan bin assignment (PLAZA 5.0)
Identifier: 7.11.2.3
Parent bin: Coenzyme metabolism > iron-sulfur cluster assembly machinery > mitochondrial ISC system
Child terms with annotated genes: Coenzyme metabolism > iron-sulfur cluster assembly machinery > mitochondrial ISC system > export machinery > transport protein (ATM) (1); Coenzyme metabolism > iron-sulfur cluster assembly machinery > mitochondrial ISC system > export machinery > sulfhydryl oxidase (ERV1) (1)

Coenzyme metabolism > iron-sulfur cluster assembly machinery > mitochondrial ISC system > export machinery > transport protein (ATM) (1):
LOC117838627

Coenzyme metabolism > iron-sulfur cluster assembly machinery > mitochondrial ISC system > export machinery > sulfhydryl oxidase (ERV1) (1):
LOC117836251
